Phosphatidylinositol phosphate biosynthesis in Propionibacterium ruminifibrarum

Class: Phospholipid metabolism. Proteins placed by automatic annotation (unreviewed entries).

Member. Genes: PROPJV5_0366 (A0A375I185)
  a CDP-1,2-diacyl-sn-glycerol + 1D-myo-inositol 3-phosphate = a 1,2-diacyl-sn-glycero-3-phospho-(1D-myo-inositol-3-phosphate) + CMP + H(+) [RHEA:60504]
  1,2-di-(9Z-octadecenoyl)-sn-glycero-3-cytidine-5'-diphosphate + 1D-myo-inositol 3-phosphate = 1,2-di-(9Z-octadecenoyl)-sn-glycero-3-phospho-(1D-myo-inositol-3-phosphate) + CMP + H(+) [RHEA:61216]
